Protein homeostasis > proteolysis
Coffea canephora, MapMan bin assignment (PLAZA 5.0)

Identifier: 19.4
Parent bin: Protein homeostasis
Child terms with annotated genes: Protein homeostasis > proteolysis > cysteine-type peptidase activities (42); Protein homeostasis > proteolysis > serine-type peptidase activities (180); Protein homeostasis > proteolysis > aspartic-type peptidase activities (60); Protein homeostasis > proteolysis > threonine-type peptidase activities (3); Protein homeostasis > proteolysis > metallopeptidase activities (52); Protein homeostasis > proteolysis > protease inhibitor activities (32)

Protein homeostasis > proteolysis > cysteine-type peptidase activities (42):
Cc00_g04110, Cc00_g20290, Cc00_g21130, Cc01_g00070, Cc01_g17110, Cc02_g02430, Cc02_g10820, Cc02_g17840, Cc02_g19100, Cc02_g20780, Cc02_g22260, Cc02_g27650, Cc02_g27670, Cc02_g29250, Cc02_g35480, Cc04_g04910, Cc04_g04920, Cc04_g10790, Cc05_g13770, Cc06_g08880, Cc06_g12200, Cc06_g14430, Cc06_g16750, Cc06_g16760, Cc06_g16770,
Cc06_g16780, Cc06_g16790, Cc06_g16820, Cc06_g16830, Cc06_g20770, Cc08_g00090, Cc08_g10320, Cc08_g11950, Cc08_g13000, Cc08_g13010, Cc09_g10060, Cc10_g02220, Cc10_g02300, Cc10_g03230, Cc10_g04820, Cc11_g15310, Cc11_g16120

Protein homeostasis > proteolysis > serine-type peptidase activities (180):
Cc04_g05910, Cc02_g23740, Cc01_g09230, Cc01_g10450, Cc02_g07240, Cc01_g00230, Cc00_g12810, Cc01_g09160, Cc09_g03750, Cc09_g10040, Cc07_g06750, Cc07_g07530, Cc02_g16300, Cc00_g18570, Cc01_g20240, Cc01_g10120, Cc10_g16270, Cc06_g14520, Cc11_g08650, Cc02_g28930, Cc10_g16280, Cc00_g29900, Cc01_g06050, Cc08_g11370, Cc06_g05520,
Cc00_g20990, Cc00_g06340, Cc01_g03880, Cc09_g10010, Cc11_g02570, Cc09_g01990, Cc02_g10850, Cc00_g17690, Cc00_g29300, Cc00_g23530, Cc09_g07150, Cc04_g08320, Cc01_g03780, Cc00_g23900, Cc07_g10460, Cc08_g13440, Cc07_g03310, Cc01_g03790, Cc00_g14060, Cc06_g12230, Cc07_g08970, Cc00_g10460, Cc01_g09250, Cc07_g02490, Cc02_g01540,
Cc00_g36020, Cc07_g04220, Cc00_g23880, Cc01_g09140, Cc02_g28890, Cc00_g04950, Cc02_g03700, Cc10_g05100, Cc02_g11490, Cc01_g06040, Cc01_g06030, Cc04_g00830, Cc09_g04340, Cc10_g05090, Cc02_g28940, Cc00_g32550, Cc01_g02630, Cc02_g35000, Cc00_g03370, Cc06_g02550, Cc06_g19630, Cc11_g08640, Cc01_g02440, Cc01_g09210, Cc09_g04910,
Cc11_g13420, Cc08_g10000, Cc06_g07110, Cc07_g20610, Cc01_g09150, Cc04_g10400, Cc02_g28840, Cc02_g28830, Cc09_g03770, Cc07_g08150, Cc04_g07970, Cc06_g15340, Cc02_g28910, Cc01_g10440, Cc10_g01350, Cc01_g06070, Cc02_g12770, Cc09_g01240, Cc01_g12990, Cc02_g37030, Cc11_g12380, Cc00_g06130, Cc07_g02170, Cc02_g28950, Cc10_g04610,
Cc02_g12780, Cc01_g04320, Cc01_g07680, Cc08_g09800, Cc08_g09870, Cc01_g09200, Cc02_g17740, Cc11_g03520, Cc11_g08630, Cc08_g09790, Cc10_g12870, Cc10_g03960, Cc10_g03970, Cc04_g05930, Cc11_g13380, Cc04_g14300, Cc01_g02650, Cc06_g06270, Cc09_g10100, Cc01_g06020, Cc04_g05560, Cc01_g17760, Cc06_g14840, Cc10_g04600, Cc02_g01550,
Cc00_g08980, Cc11_g02270, Cc10_g03980, Cc01_g16060, Cc07_g08270, Cc01_g03770, Cc00_g14040, Cc00_g17780, Cc02_g37040, Cc01_g06060, Cc01_g10080, Cc01_g10090, Cc08_g13400, Cc08_g14130, Cc00_g33090, Cc09_g03760, Cc01_g10430, Cc02_g18580, Cc08_g01590, Cc01_g09220, Cc04_g07410, Cc02_g18590, Cc00_g25610, Cc06_g09760, Cc04_g14400,
Cc08_g11340, Cc00_g12800, Cc08_g05030, Cc10_g05110, Cc01_g21500, Cc02_g23730, Cc02_g19750, Cc10_g04580, Cc10_g02310, Cc02_g34110, Cc02_g34660, Cc00_g19100, Cc06_g15320, Cc04_g12960, Cc02_g28900, Cc11_g05540, Cc11_g08610, Cc02_g11470, Cc02_g13630, Cc05_g09780, Cc02_g22440, Cc02_g03290, Cc00_g34410, Cc04_g06020, Cc00_g14050,
Cc01_g09240, Cc00_g02520, Cc01_g21440, Cc00_g32020, Cc02_g03870

Protein homeostasis > proteolysis > aspartic-type peptidase activities (60):
Cc00_g01130 Cc00_g10320 Cc00_g12660 Cc00_g13300 Cc00_g17490 Cc00_g24420 Cc00_g30290 Cc01_g08480 Cc01_g10070 Cc01_g19640 Cc01_g19650 Cc01_g19660 Cc02_g07570 Cc02_g17590 Cc02_g29650 Cc02_g33770 Cc02_g35860 Cc02_g39450 Cc03_g00020 Cc03_g01980 Cc03_g03180 Cc03_g03190 Cc03_g10720 Cc03_g14010 Cc04_g05320
Cc04_g07260 Cc04_g07330 Cc04_g07350 Cc04_g07360 Cc04_g07370 Cc04_g07380 Cc04_g09630 Cc04_g09640 Cc05_g01770 Cc05_g03500 Cc05_g03900 Cc05_g04080 Cc05_g05450 Cc05_g05460 Cc05_g05470 Cc05_g05480 Cc06_g02420 Cc06_g04820 Cc07_g11230 Cc07_g11240 Cc07_g13250 Cc07_g15650 Cc07_g19200 Cc08_g01930 Cc08_g06740
Cc08_g06750 Cc08_g12510 Cc09_g01440 Cc09_g03790 Cc10_g12140 Cc10_g15770 Cc11_g01090 Cc11_g01200 Cc11_g03040 Cc11_g10660

Protein homeostasis > proteolysis > threonine-type peptidase activities (3):
Cc07_g15850, Cc06_g10780, Cc06_g13500

Protein homeostasis > proteolysis > metallopeptidase activities (52):
- Cc00_g07920
- Cc00_g10010
- Cc00_g13520
- Cc01_g13140
- Cc01_g13940
- Cc01_g15280
- Cc02_g00710
- Cc02_g01810
- Cc02_g03730
- Cc02_g04060
- Cc02_g09800
- Cc02_g11330
- Cc02_g24180
- Cc02_g24560
- Cc02_g27570
- Cc02_g38410
- Cc03_g13600
- Cc03_g16230
- Cc03_g16260
- Cc04_g01550
- Cc04_g02290
- Cc05_g08640
- Cc06_g02500
- Cc06_g06300
- Cc06_g07060
- Cc06_g10580
- Cc06_g10900
- Cc06_g10940
- Cc06_g14970
- Cc06_g17050
- Cc06_g17060
- Cc07_g00470
- Cc07_g00800
- Cc07_g05900
- Cc07_g07930
- Cc07_g12510
- Cc08_g10720
- Cc08_g11020
- Cc08_g12330
- Cc08_g14920
- Cc09_g02360
- Cc10_g00670
- Cc10_g00780
- Cc10_g03360
- Cc10_g12030
- Cc10_g14360
- Cc10_g15280
- Cc11_g05200
- Cc11_g10550
- Cc11_g14130
- Cc11_g14190
- Cc11_g16440

Protein homeostasis > proteolysis > protease inhibitor activities (32):
- Cc04_g14510
- Cc00_g31050
- Cc04_g08410
- Cc09_g00790
- Cc00_g21930
- Cc02_g00070
- Cc00_g28730
- Cc06_g20400
- Cc04_g08350
- Cc02_g11120
- Cc04_g08400
- Cc10_g03790
- Cc10_g08410
- Cc00_g19300
- Cc00_g34040
- Cc00_g28720
- Cc04_g08360
- Cc10_g03780
- Cc04_g08390
- Cc04_g08380
- Cc07_g18340
- Cc10_g11720
- Cc02_g29530
- Cc00_g30520
- Cc00_g04330
- Cc10_g11700
- Cc04_g08330
- Cc03_g04970
- Cc00_g28690
- Cc03_g04980
- Cc00_g23760
- Cc01_g07170
